A KEGG organism pathway
Organism: Eremothecium gossypii (Eukaryotes > Fungi > Ascomycetes > Saccharomycetes)
The steps and any description are KEGG's general ones. This genome's genes are matched to them by orthology.

## Reactions
* 2-Aminoethylphosphonate => CMP-2-aminoethylphosphonate. CTP + 2-Aminoethylphosphonate <=> Diphosphate + CMP-2-aminoethylphosphonate (R04247, EC 2.7.7.14). Catalysed by ethanolamine-phosphate cytidylyltransferase: AGOS_AFR504W.
* N-Trimethyl-2-aminoethylphosphonate => CMP-N-trimethyl-2-aminoethylphosphonate. CTP + N-Trimethyl-2-aminoethylphosphonate <=> Diphosphate + CMP-N-trimethyl-2-aminoethylphosphonate (R02590, EC 2.7.7.15). Catalysed by choline-phosphate cytidylyltransferase: AGOS_ACL118C.
* CMP-N-trimethyl-2-aminoethylphosphonate => Diacylglyceryl-N-trimethyl-2-aminoethylphosphonate. CMP-N-trimethyl-2-aminoethylphosphonate + 1,2-Diacyl-sn-glycerol <=> CMP + Diacylglyceryl-N-trimethyl-2-aminoethylphosphonate (R04922, EC 2.7.8.2). Catalysed by diacylglycerol cholinephosphotransferase: AGOS_AGR344W.

This pathway is Phosphonate and phosphinate metabolism - Eremothecium gossypii.
KEGG pathway ago00440
Class: Metabolism > Metabolism of other amino acids
